L-cysteine biosynthesis in Baudoinia panamericana UAMH 10762

Class: Amino-acid biosynthesis. Proteins placed by automatic annotation (unreviewed entries).

Sub-pathway: L-cysteine from L-homocysteine and L-serine
Step 1 of 2: cystathionine beta-synthase (EC 4.2.1.22). Genes: BAUCODRAFT_76372 (M2M9X9)
  L-homocysteine + L-serine = L,L-cystathionine + H2O [RHEA:10112]
